Path2Models BMID000000140622: Taurine and hypotaurine metabolism
Organism: Babesia bovis T2Bo
1 reaction and 3 genes.
The model assigns no subsystems; reactions are grouped by the KEGG pathway of their KEGG reaction, so a group may be only a fragment of its pathway. Arrows are two-way because the pipeline did not curate directions.

- H2O + NAD(+) + L-glutamate <-> H(+) + NADH(2-) + NH4(+) + 2-oxoglutarate in the intracellular. L-glutamate:NAD+ oxidoreductase (deaminating) (EC 1.4.1.2, 1.4.1.3, 1.4.1.4), encoded by BBOV_III009680 or BBOV_IV010390 or BBOV_III010960. KEGG R00243.

Genes: BBOV_III009680, BBOV_IV010390, BBOV_III010960